Organism: Imshaugia aleurites. Proteins placed by automatic annotation (unreviewed entries).

Other members. Genes: DIA4 (IMSHALPRED_005049, A0A8H3FAA6), SES1 (IMSHALPRED_008335, A0A8H3FXR1)

Pathway: selenocysteinyl-tRNA(Sec) biosynthesis (aminoacyl-trna biosynthesis) in Imshaugia aleurites.
